L-methionine biosynthesis via salvage pathway in Tolypothrix tenuis PCC 7101

Class: Amino-acid biosynthesis. Proteins placed by automatic annotation (unreviewed entries).

Sub-pathway: S-methyl-5-thio-alpha-D-ribose 1-phosphate from S-methyl-5'-thioadenosine (phosphorylase route)
Step 1 of 1: S-methyl-5'-thioadenosine phosphorylase (EC 2.4.2.28). Genes: mtnP (NIES37_01980, A0A1Z4MS34)
  S-methyl-5'-thioadenosine + phosphate = 5-(methylsulfanyl)-alpha-D-ribose 1-phosphate + adenine [RHEA:11852]

Sub-pathway: L-methionine from S-methyl-5-thio-alpha-D-ribose 1-phosphate
Step 1 of 6: S-methyl-5-thioribose-1-phosphate isomerase (EC 5.3.1.23). Genes: mtnA (NIES37_64900, A0A1Z4N9R6)
  5-(methylsulfanyl)-alpha-D-ribose 1-phosphate = 5-(methylsulfanyl)-D-ribulose 1-phosphate [RHEA:19989]
Step 2 of 6: methylthioribulose 1-phosphate dehydratase (EC 4.2.1.109). Genes: mtnB (NIES37_23200, A0A1Z4MY57)
  5-(methylsulfanyl)-D-ribulose 1-phosphate = 5-methylsulfanyl-2,3-dioxopentyl phosphate + H2O [RHEA:15549]
Step 5 of 6: acireductone dioxygenase (Ni(2+)-requiring) (EC 1.13.11.53); acireductone dioxygenase (Fe(2+)-requiring) (EC 1.13.11.54). Genes: mtnD (NIES37_23180, A0A1Z4MY42)
  1,2-dihydroxy-5-(methylsulfanyl)pent-1-en-3-one + O2 = 3-(methylsulfanyl)propanoate + CO + formate + 2 H(+) [RHEA:14161]
  1,2-dihydroxy-5-(methylsulfanyl)pent-1-en-3-one + O2 = 4-methylsulfanyl-2-oxobutanoate + formate + 2 H(+) [RHEA:24504]
